One subsystem of AGORA2 Dorea longicatena ERR1022324, a genome-scale metabolic model of Dorea longicatena ERR1022324, version 2.01: 15 reactions and 19 genes.

reaction | equation | compartment | EC | gene rule | PMID
5-Aminopentanoate:lipoate oxidoreductase (cyclizing) | 5-Aminopentanoate + Lipoate <=> dihydrolipoate + H+ + D-proline | cytosol | 1.4.1.12, 1.21.4.1 | (ERR1022324.contigs.RAST.CDS.1368 or ERR1022324.contigs.RAST.CDS.1369) or (ERR1022324.contigs.RAST.CDS.1367 or ERR1022324.contigs.RAST.CDS.1315 or ERR1022324.contigs.RAST.CDS.1366 or ERR1022324.contigs.RAST.CDS.1371) or (ERR1022324.contigs.RAST.CDS.1367 or ERR1022324.contigs.RAST.CDS.1315 or ERR1022324.contigs.RAST.CDS.1366 or ERR1022324.contigs.RAST.CDS.1371) | -
proline racemase | L-proline <=> D-proline | cytosol | 5.1.1.4 | ERR1022324.contigs.RAST.CDS.1373 | -
5-deoxyadenosine nuclosidase | 5-Deoxyadenosine + H2O => 5-deoxyribose + Adenine | cytosol | - | - | -
acetylornithine transaminase | N(2)-acetyl-L-ornithine + 2-Oxoglutarate <=> 2-acetamido-5-oxopentanoate + L-glutamate | cytosol | 2.6.1.11 | ERR1022324.contigs.RAST.CDS.3046 or ERR1022324.contigs.RAST.CDS.1078 | -
ornithine transacetylase | N(2)-acetyl-L-ornithine + L-glutamate <=> N-acetyl-L-glutamate(2-) + Ornithine | cytosol | 2.3.1.35 | ERR1022324.contigs.RAST.CDS.3048 | -
acetylglutamate kinase | N-acetyl-L-glutamate(2-) + ATP => N-acetyl-L-gamma-glutamyl phosphate(3-) + ADP | cytosol | 2.7.2.8 | ERR1022324.contigs.RAST.CDS.3047 | -
ornithine cyclodeaminase | Ornithine => Ammonium + L-proline | cytosol | 4.3.1.12 | ERR1022324.contigs.RAST.CDS.2770 | -
L-ProlineNADP+ 5-oxidoreductase | NADP+ + L-proline <=> 1-Pyrroline-5-carboxylate + 2 H+ + NADPH | cytosol | 1.5.1.2 | ERR1022324.contigs.RAST.CDS.253 | -
Pyrroline-5-Carboxylate Reductase | 1-Pyrroline-5-carboxylate + 2 H+ + NADPH => NADP+ + L-proline | cytosol | 1.5.1.2 | - | -
L-ProlineNAD+ 5-Oxidoreductase | NAD+ + L-proline => 1-Pyrroline-5-carboxylate + 2 H+ + NADH | cytosol | 1.5.1.2, 1.5.99.8 | ERR1022324.contigs.RAST.CDS.253 | -
Carbamate kinase | ATP + CO2 + Ammonium => ADP + Carbamoyl phosphate + 2 H+ | cytosol | - | ERR1022324.contigs.RAST.CDS.265 | -
L-Erythro-4-Hydroxyglutamate:2-Oxoglutarate Aminotransferase | 2-Oxoglutarate + erythro-4-hydroxy-L-glutamate(1-) => 4-hydroxy-2-oxoglutarate(2-) + L-glutamate | cytosol | 2.6.1.1 | ERR1022324.contigs.RAST.CDS.1912 or ERR1022324.contigs.RAST.CDS.2886 | -
2-dehydro-3-deoxy-phosphogluconate aldolase | 4-hydroxy-2-oxoglutarate(2-) <=> glyoxylate + Pyruvate | cytosol | 4.1.2.14 | ERR1022324.contigs.RAST.CDS.1759 and ERR1022324.contigs.RAST.CDS.1759 | -
Hydroxyproline dehydratase | trans-4-hydroxy-L-proline => 1-Pyrroline-5-carboxylate + H2O + H+ | cytosol | - | - | -
methylthioadenosine nucleosidase | 5-Methylthioadenosine + H2O => 5-Methylthio-D-ribose + Adenine | cytosol | 3.2.2.16 | (ERR1022324.contigs.RAST.CDS.266 or ERR1022324.contigs.RAST.CDS.1817) and (ERR1022324.contigs.RAST.CDS.266 or ERR1022324.contigs.RAST.CDS.1817) | -

Genes: ERR1022324.contigs.RAST.CDS.1368, ERR1022324.contigs.RAST.CDS.1369, ERR1022324.contigs.RAST.CDS.1367, ERR1022324.contigs.RAST.CDS.1315, ERR1022324.contigs.RAST.CDS.1366, ERR1022324.contigs.RAST.CDS.1371, ERR1022324.contigs.RAST.CDS.3047, ERR1022324.contigs.RAST.CDS.3046, ERR1022324.contigs.RAST.CDS.1078, ERR1022324.contigs.RAST.CDS.265, ERR1022324.contigs.RAST.CDS.1759, ERR1022324.contigs.RAST.CDS.1912, ERR1022324.contigs.RAST.CDS.2886, ERR1022324.contigs.RAST.CDS.266, ERR1022324.contigs.RAST.CDS.1817, ERR1022324.contigs.RAST.CDS.2770, ERR1022324.contigs.RAST.CDS.3048, ERR1022324.contigs.RAST.CDS.253, ERR1022324.contigs.RAST.CDS.1373

Subsystem: Arginine and proline metabolism